Lipopolysaccharide Biosynthesis / Recycling in Aquisalimonas asiatica CGMCC 1 6291
Subsystem of EMBL GEMs Aquisalimonas asiatica CGMCC 1 6291, a genome-scale metabolic model of Aquisalimonas asiatica CGMCC 1 6291. It holds 35 reactions and 21 genes.
The model file names no subsystems; reactions are grouped by the subsystem or pathway that their identifiers have in BiGG, VMH, KEGG or MetaCyc, so a group may be only a fragment of its pathway.

1. 3-deoxy -D-manno-octulosonic -acid 8-phosphate synthase (KDOPS), EC 2.5.1.55
   D-Arabinose 5-phosphate + H2O + Phosphoenolpyruvate => 3-Deoxy-D-manno-octulosonate 8-phosphate + Phosphate  (cytosol)
   Genes: WP_091640392.1

2. 3-deoxy-manno-octulosonate-8-phosphatase (KDOPP), EC 3.1.3.45
   H2O + 3-Deoxy-D-manno-octulosonate 8-phosphate => 3-Deoxy-D-manno-2-octulosonate + Phosphate  (cytosol)
   Genes: WP_091641671.1

3. 3-deoxy-manno-octulosonate cytidylyltransferase (KDOCT2), EC 2.7.7.38
   CTP + 3-Deoxy-D-manno-2-octulosonate => CMP-3-deoxy-D-manno-octulosonate + Diphosphate  (cytosol)
   Genes: WP_091639698.1

4. 3-deoxy-D-manno-octulosonic acid transferase (MOAT), EC 2.4.99.12
   CMP-3-deoxy-D-manno-octulosonate + 2,3,2'3'-Tetrakis(beta-hydroxymyristoyl)-D-glucosaminyl-1,6-beta-D-glucosamine 1,4'-bisphosphate => CMP + H+ + KDO-lipid IV(A)  (cytosol)
   Genes: WP_091646077.1

5. 3-deoxy-D-manno-octulosonic acid transferase (MOAT2), EC 2.4.99.13
   CMP-3-deoxy-D-manno-octulosonate + KDO-lipid IV(A) => CMP + H+ + KDO(2)-lipid IV(A)  (cytosol)
   Genes: WP_091646077.1

6. Endotoxin Synthesis (lauroyl transferase) (EDTXS1), EC 2.3.1.241
   Dodecanoyl-ACP (n-C12:0ACP) + KDO(2)-lipid IV(A) => Acyl carrier protein + KDO(2)-lipid IV(A) with laurate  (cytosol)
   Genes: WP_091646083.1

7. UDP-N-acetylglucosamine acyltransferase (UAGAAT), EC 2.3.1.129
   (R)-3-Hydroxytetradecanoyl-[acyl-carrier protein] + UDP-N-acetyl-D-glucosamine <=> Acyl carrier protein + UDP-3-O-(3-hydroxytetradecanoyl)-N-acetylglucosamine  (cytosol)
   Genes: WP_091639799.1 or WP_091639806.1 or (WP_091639675.1 and WP_091639806.1)

8. UDP-3-O-acetylglucosamine deacetylase (UHGADA), EC 3.5.1.108
   H2O + UDP-3-O-(3-hydroxytetradecanoyl)-N-acetylglucosamine => Acetate + UDP-3-O-(3-hydroxytetradecanoyl)-D-glucosamine  (cytosol)
   Genes: WP_091641574.1

9. UDP-3-O-(3-hydroxymyristoyl)glucosamine acyltransferase (U23GAAT), EC 2.3.1.191
   (R)-3-Hydroxytetradecanoyl-[acyl-carrier protein] + UDP-3-O-(3-hydroxytetradecanoyl)-D-glucosamine => Acyl carrier protein + H+ + UDP-2,3-bis(3-hydroxytetradecanoyl)glucosamine  (cytosol)
   Genes: WP_091639810.1 or WP_091645680.1

10. Lipid A disaccaride synthase (LPADSS), EC 2.4.1.182
   2,3-Bis(3-hydroxytetradecanoyl)-beta-D-glucosaminyl 1-phosphate + UDP-2,3-bis(3-hydroxytetradecanoyl)glucosamine => H+ + Lipid A Disaccharide + UDP  (cytosol)
   Genes: WP_091639805.1

11. Tetraacyldisaccharide 4'kinase (TDSK), EC 2.7.1.130
   ATP + Lipid A Disaccharide => ADP + H+ + 2,3,2'3'-Tetrakis(beta-hydroxymyristoyl)-D-glucosaminyl-1,6-beta-D-glucosamine 1,4'-bisphosphate  (cytosol)
   Genes: WP_091639700.1

12. UDP-sugar hydrolase (USHD), EC 3.6.1.54
   H2O + UDP-2,3-bis(3-hydroxytetradecanoyl)glucosamine => 2 H+ + 2,3-Bis(3-hydroxytetradecanoyl)-beta-D-glucosaminyl 1-phosphate + UMP  (cytosol)
   Genes: WP_091640751.1 or WP_091641883.1

13. Endotoxin Synthesis (myristoyl transferase) (EDTXS2), EC 2.3.1.243
   KDO(2)-lipid IV(A) with laurate + Myristoyl-ACP (n-C14:0ACP) => Acyl carrier protein + KDO(2)-lipid (A)  (cytosol)

14. Heptosyltransferase I (LPS core synthesis) (HEPT1), EC 2.4
   ADP-L-glycero-D-manno-heptose + KDO(2)-lipid (A) => ADP + H+ + Heptosyl-kdo2-lipidA  (cytosol)

15. Heptosyltransferase II (LPS core synthesis) (HEPT2), EC 2
   ADP-L-glycero-D-manno-heptose + Heptosyl-kdo2-lipidA => ADP + H+ + Heptosyl-heptosyl-kdo2-lipidA  (cytosol)
   Genes: WP_091646079.1

16. Glucosyltransferase (LPS core synthesis) (glucosyl-(1->4Hep1)-heptosyl-(1->3)-heptosyl-(1->5)-kdo2-lipidA) (GLCTR4)
   Heptosyl-heptosyl-kdo2-lipidA + UDPglucose => H+ + UDP + Glucosyl-heptosyl-heptosyl-kdo2-lipidA  (cytosol)

17. Heptosyltransferase (LPS core synthesis) (heptosyl-(1->3Hep2)-glucosyl-(1->4Hep1)-heptosyl-(1->3)-heptosyl-(1->5)-kdo2-lipidA) (HEPT5)
   ADP-L-glycero-D-manno-heptose + Glucosyl-heptosyl-heptosyl-kdo2-lipidA => ADP + H+ + Heptosyl-glucosyl-heptosyl-heptosyl-kdo2-lipidA  (cytosol)

18. Geobacter metallireucens modelified lipid A transport via ABC system (periplasm) (GM1LIPAabcpp)
   ATP [cytosol] + H2O [cytosol] + Heptosyl-glucosyl-heptosyl-heptosyl-kdo2-lipidA [cytosol] => ADP [cytosol] + H+ [cytosol] + Phosphate [cytosol] + Heptosyl-glucosyl-heptosyl-heptosyl-kdo2-lipidA [periplasm]
   Genes: WP_091638868.1

19. 4-amino-4-deoxy-L-arabinotransferase (LPS lipid A modification, periplasmic face of membrane)) (LA4NTGM1pp)
   Undecaprenyl phosphate-4-amino-4-deoxy-L-arabinose + Heptosyl-glucosyl-heptosyl-heptosyl-kdo2-lipidA => Undecaprenyl phosphate + 4-Amino-4-deoxy-L-arabinose modified core oligosaccharide lipid A (G. metallireducens, variant 1)  (periplasm)

20. G. metallireducens core lipid A transport via ABC system (periplasm to extracellular) (GM1LIPAabctex)
   ATP [cytosol] + H2O [cytosol] + 4-Amino-4-deoxy-L-arabinose modified core oligosaccharide lipid A (G. metallireducens, variant 1) [periplasm] => ADP [cytosol] + H+ [cytosol] + Phosphate [cytosol] + 4-Amino-4-deoxy-L-arabinose modified core oligosaccharide lipid A (G. metallireducens, variant 1) [extracellular space]

21. Undecaprenyl phosphate transport (cytoplasm to periplasm) (UDCPPtppi)
   Undecaprenyl phosphate [periplasm] => Undecaprenyl phosphate [cytosol]

22. Lipid A transport via ABC system (periplasm) (LIPAabcpp)
   ATP [cytosol] + H2O [cytosol] + KDO(2)-lipid (A) [cytosol] => ADP [cytosol] + H+ [cytosol] + Phosphate [cytosol] + KDO(2)-lipid (A) [periplasm]
   Genes: WP_091638868.1 or WP_091639702.1

23. Lipid A transport via vector (periplasm to extracellular) (LIPAtex)
   KDO(2)-lipid (A) [periplasm] => KDO(2)-lipid (A) [extracellular space]

24. Endotoxin Synthesis (palmitoleoyl ACP) (EDTXS3)
   Cis-hexadec-9-enoyl-[acyl-carrier protein] (n-C16:1) + KDO(2)-lipid IV(A) => Acyl carrier protein + KDO(2)-lipid IV(A) with palmitoleoyl  (cytosol)
   Genes: WP_091646083.1

25. Endotoxin Synthesis (myristoyl transferase) (EDTXS4)
   KDO(2)-lipid IV(A) with palmitoleoyl + Myristoyl-ACP (n-C14:0ACP) => Acyl carrier protein + Cold adapted KDO(2)-lipid (A)  (cytosol)

26. Lipid (cold) A transport via ABC system (periplasm) (LIPACabcpp)
   ATP [cytosol] + H2O [cytosol] + Cold adapted KDO(2)-lipid (A) [cytosol] => ADP [cytosol] + H+ [cytosol] + Phosphate [cytosol] + Cold adapted KDO(2)-lipid (A) [periplasm]
   Genes: WP_091639702.1

27. Cold lipid A transport via vector (periplasm to extracellular) (CLIPAtex)
   Cold adapted KDO(2)-lipid (A) [periplasm] => Cold adapted KDO(2)-lipid (A) [extracellular space]

28. Sedoheptulose 7-phosphate isomerase (S7PI), EC 5.3.1.28
   Sedoheptulose 7-phosphate => D-Glycero-D-manno-heptose 7-phosphate  (cytosol)
   Genes: WP_091640544.1 or WP_091641623.1

29. D-glycero-D-manno-heptose 7-phosphate kinase (GMHEPK)
   ATP + D-Glycero-D-manno-heptose 7-phosphate => ADP + D-Glycero-D-manno-heptose 1,7-bisphosphate + H+  (cytosol)
   Genes: WP_091646137.1

30. D-glycero-D-manno-heptose 1,7-bisphosphate phosphatase (GMHEPPA)
   D-Glycero-D-manno-heptose 1,7-bisphosphate + H2O => D-Glycero-D-manno-heptose 1-phosphate + Phosphate  (cytosol)

31. D-glycero-D-manno-hepose 1-phosphate adenyltransferase (GMHEPAT), EC 2.7.7.70
   ATP + D-Glycero-D-manno-heptose 1-phosphate + H+ => ADP-D-glycero-D-manno-heptose + Diphosphate  (cytosol)
   Genes: WP_091646137.1

32. ADP-D-glycero-D-manno-heptose epimerase (AGMHE), EC 5.1.3.20
   ADP-D-glycero-D-manno-heptose => ADP-L-glycero-D-manno-heptose  (cytosol)

33. UDP-glucuronate C-4'' decarboxylase (UDPGDC), EC 1.1.1.305
   Nicotinamide adenine dinucleotide + UDP-D-glucuronate => CO2 + Nicotinamide adenine dinucleotide - reduced + UDP-4-keto-pyranose  (cytosol)

34. UDP-4''-ketopentose:UDP-4-amino-4-deoxy-L-arabinose aminotransferase (UDPKAAT), EC 2.6.1.87
   L-Glutamate + UDP-4-keto-pyranose <=> 2-Oxoglutarate + Uridine 5''-diphospho-{beta}-4-deoxy-4-amino-L-arabinose  (cytosol)

35. Transport (cytoplasm to periplasm) (ULA4Ntppi)
   Undecaprenyl phosphate-4-amino-4-deoxy-L-arabinose [cytosol] => Undecaprenyl phosphate-4-amino-4-deoxy-L-arabinose [periplasm]